Toll-like receptor signaling pathway - Cyprinus carpio (common carp)
KEGG pathway ccar04620
Organism: Cyprinus carpio (common carp) (Eukaryotes > Animals > Fishes > Cypriniformes)
The steps and any description are KEGG's general ones. This genome's genes are matched to them by orthology.
Class: Organismal Systems > Immune system

Interactions and regulation (reference wiring, genes placed by orthology)
  Key: -> activation, -| inhibition, => induced expression, =| repressed expression, --- binding, -+- dissociation, ..> indirect effect, -/- lost interaction, ... state change.
  tlr1 --- tlr18 group (tlr18, 109056391 [TLR2], 109060541 [TLR2], 109073772 [TLR2], 109074587 [TLR2])
  tlr18 group -> 109053980 [RAC1] group (109053980 [RAC1], 109060494 [RAC1], 109078082 [RAC1], 109091836 [RAC1], 109105108 [RAC1]); 109045435 [MYD88]/109049860 [MYD88]
  109053980 [RAC1] group -> pik3cb group (pik3cb, pik3cd, pik3r3b, pik3r1, pik3r2, zgc:158659, 109050783 [PIK3CA_B_D], 109065668 [PIK3CA_B_D], 109075268 [PIK3CA_B_D], 109098872 [PIK3CA_B_D], 109103345 [PIK3CA_B_D], 109087913 [PIK3R1_2_3], 109090177 [PIK3R1_2_3], 109098472 [PIK3R1_2_3], 109099597 [PIK3R1_2_3])
  pik3cb group -> akt2 group (akt2, akt3a, akt2l, 109058889 [AKT], 109059197 [AKT], 109064384 [AKT], 109066531 [AKT], 109073518 [AKT], 109087888 [AKT], 109100905 [AKT], 109106773 [AKT], 109107413 [AKT]) (indirect effect)
  akt2 group -> nfkb1 group (nfkb1, 109101949 [NFKB1], 109082969 [RELA], 109093910 [RELA]) (indirect effect)
  nfkb1 group => tnfa/109063472 [TNF]/109112702 [TNF]; il1b/109062994 [IL1B]; il6/122148766 [IL6]; 109063941 [IL12A]; 109078242 [IL8]; 109082195 [CCL4]
  109066600 [TLR6]/109066604 [TLR6] --- tlr18 group
  109045435 [MYD88]/109049860 [MYD88] -> the complex of 109070023 [IRAK1]/109102567 [IRAK1] + irak4
  the complex of 109070023 [IRAK1]/109102567 [IRAK1] + irak4 -> traf6/109065463 [TRAF6]
  traf6/109065463 [TRAF6] -> map3k7/109112983 [MAP3K7]; irf5/109067118 [IRF5]
  map3k7/109112983 [MAP3K7] -> ikbkb; map2k6/109046626 [MAP2K6]/109103603 [MAP2K6]; map2k4b group (map2k4b, map2k4a, 109069591 [MAP2K4], 109075127 [MAP2K4], 109066208 [MAP2K7], 109066210 [MAP2K7]) (phosphorylation)
  ikbkb phosphorylates nfkbiaa group (nfkbiaa, 109063614 [NFKBIA], 109063673 [NFKBIA], 109074726 [NFKBIA], 109078727 [NFKBIA], 109092435 [NFKBIA])
  nfkbiaa group -| nfkb1 group
  map2k4b group phosphorylates mapk10 group (mapk10, mapk8a, mapk9, 109078258 [JNK], 109084935 [JNK], 109096556 [JNK], 109099355 [JNK], 109101277 [JNK])
  mapk10 group phosphorylates june group (june, jun, 109062345 [FOS], 109074451 [FOS], 109080931 [FOS], 109080936 [FOS], 109103799 [FOS], 109103802 [FOS], 109096570 [JUN], 109113363 [JUN])
  june group => tnfa/109063472 [TNF]/109112702 [TNF]; il1b/109062994 [IL1B]; il6/122148766 [IL6]; 109063941 [IL12A]; 109078242 [IL8]; 109082195 [CCL4]
  map2k6/109046626 [MAP2K6]/109103603 [MAP2K6] phosphorylates mapk14a group (mapk14a, mapk12a, 109059303 [P38], 109065580 [P38], 109065588 [P38], 109066900 [P38], 109067201 [P38], 109079207 [P38], 109079208 [P38], 109080616 [P38], 109084657 [P38], 109091771 [P38], 109098337 [P38], 109105694 [P38], 109109058 [P38])
  mapk14a group -> june group
  irf5/109067118 [IRF5] => tnfa/109063472 [TNF]/109112702 [TNF]; il1b/109062994 [IL1B]; il6/122148766 [IL6]; 109063941 [IL12A]; 109078242 [IL8]; 109046410 [IFNA] group (109046410 [IFNA], 109059985 [IFNA], 109073631 [IFNA], 109105487 [IFNA], 109105488 [IFNA])
  irf5/109067118 [IRF5] is linked to 109082195 [CCL4] (relation type not given)
  109045435 [MYD88]/109049860 [MYD88] -> traf6/109065463 [TRAF6]
  tab1/109070198 [MAP3K7IP1] --- tab2/109113241 [MAP3K7IP2]; map3k7/109112983 [MAP3K7]
  the complex of ikbkb + chuk/109092137 [IKBKA] + 109088214 [IKBKG]/109088584 [IKBKG] -> nfkb1/109101949 [NFKB1]
  109066035 [TLR4] group (109066035 [TLR4], 109066036 [TLR4], 109066037 [TLR4], 109100795 [TLR4], 109100796 [TLR4]) -> 109045435 [MYD88]/109049860 [MYD88]
  tlr5a/109113505 [TLR5] -> 109045435 [MYD88]/109049860 [MYD88]
  the complex of traf6/109065463 [TRAF6] + 109077575 [RIPK1]/109077592 [RIPK1] -> map3k7/109112983 [MAP3K7]
  109077575 [RIPK1]/109077592 [RIPK1] -| traf6/109065463 [TRAF6]
  map3k8/109096626 [MAP3K8] -| nfkb1/109101949 [NFKB1]
  map3k8/109096626 [MAP3K8] phosphorylates map2k1 group (map2k1, map2k2a, 109092233 [MAP2K1], 109046735 [MAP2K2], 109056402 [MAP2K2], 109100030 [MAP2K2])
  map2k1 group phosphorylates mapk1 group (mapk1, 109057220 [ERK], 109057388 [ERK], 109079273 [ERK], 109084529 [ERK])
  mapk1 group -> june group
  tlr9 -> 109045435 [MYD88]/109049860 [MYD88]
  109045435 [MYD88]/109049860 [MYD88] -> 109070023 [IRAK1]/109102567 [IRAK1]
  tlr7 group (tlr7, tlr8b, 122146173 [TLR7], 109045012 [TLR8], 109045015 [TLR8], 109089271 [TLR8]) --- 109045435 [MYD88]/109049860 [MYD88]
  traf3/109051440 [TRAF3] -> the complex of tbk1/109074329 [TBK1] + 109083867 [IKBKE]/109087965 [IKBKE]
  the complex of tbk1/109074329 [TBK1] + 109083867 [IKBKE]/109087965 [IKBKE] -> 109070803 [IRF7]; irf3/109087794 [IRF3] (phosphorylation)
  109070803 [IRF7] => 109046410 [IFNA] group
  irf3/109087794 [IRF3] => 109051919 [TNFRSF5]/109101015 [TNFRSF5]; 109045133 [CD80]; cxcl11.1; cxcl18a.1/109082577 [CXCL9]/109100680 [CXCL9]
  irak4 --- traf6/109065463 [TRAF6]
  irak4 -> 109070023 [IRAK1]/109102567 [IRAK1] (phosphorylation)
  109070023 [IRAK1]/109102567 [IRAK1] -> 109070803 [IRF7] (phosphorylation)
  traf6/109065463 [TRAF6] -> 109070803 [IRF7] (phosphorylation)
  chuk/109092137 [IKBKA] phosphorylates 109070803 [IRF7]
  109046410 [IFNA] group -> crfb2
  crfb2 -> 109046575 [JAK1] group (109046575 [JAK1], 109072445 [JAK1], 109103981 [JAK1], 109107006 [JAK1]); tyk2/109048713 [TYK2]
  tyk2/109048713 [TYK2] -> stat2/109080954 [STAT2]
  stat2/109080954 [STAT2] => cxcl11.1
  109046575 [JAK1] group -> stat2/109080954 [STAT2]

Genes
  zgc:158659 (109048493): phosphatidylinositol 4,5-bisphosphate 3-kinase catalytic subunit alpha isoform [K00922; EC 2.7.1.153]
  109050783: LOW QUALITY PROTEIN: phosphatidylinositol 4,5-bisphosphate 3-kinase catalytic subunit alpha isoform-like [K00922; EC 2.7.1.153]
  109065668: phosphatidylinositol 4,5-bisphosphate 3-kinase catalytic subunit delta isoform-like [K00922; EC 2.7.1.153]
  pik3cb (109065794): phosphatidylinositol 4,5-bisphosphate 3-kinase catalytic subunit beta isoform isoform X1 [K00922; EC 2.7.1.153]
  109075268: phosphatidylinositol 4,5-bisphosphate 3-kinase catalytic subunit alpha isoform-like [K00922; EC 2.7.1.153]
  pik3cd (109085204): phosphatidylinositol 4,5-bisphosphate 3-kinase catalytic subunit delta isoform-like [K00922; EC 2.7.1.153]
  109098872: LOW QUALITY PROTEIN: phosphatidylinositol 4,5-bisphosphate 3-kinase catalytic subunit alpha isoform-like [K00922; EC 2.7.1.153]
  109103345: phosphatidylinositol 4,5-bisphosphate 3-kinase catalytic subunit beta isoform-like [K00922; EC 2.7.1.153]
  109056407: cathepsin K-like [K01371; EC 3.4.22.38]
  109084523: cathepsin K-like [K01371; EC 3.4.22.38]
  109101949: nuclear factor NF-kappa-B p105 subunit [K02580]
  nfkb1 (109101953): nuclear factor NF-kappa-B p105 subunit isoform X1 [K02580]
  pik3r3b (109069037): phosphatidylinositol 3-kinase regulatory subunit gamma isoform X1 [K02649]
  pik3r1 (109076137): phosphatidylinositol 3-kinase regulatory subunit alpha-like [K02649]
  109087913: LOW QUALITY PROTEIN: phosphatidylinositol 3-kinase regulatory subunit alpha-like [K02649]
  109090177: phosphatidylinositol 3-kinase regulatory subunit alpha-like [K02649]
  109098472: phosphatidylinositol 3-kinase regulatory subunit gamma [K02649]
  pik3r2 (109099098): LOW QUALITY PROTEIN: phosphatidylinositol 3-kinase regulatory subunit beta-like [K02649]
  109099597: phosphatidylinositol 3-kinase regulatory subunit gamma-like [K02649]
  109077575: receptor-interacting serine/threonine-protein kinase 1-like [K02861; EC 2.7.11.1]
  109077592: receptor-interacting serine/threonine-protein kinase 1-like [K02861; EC 2.7.11.1]
  109063472: tumor necrosis factor superfamily, member 2 [K03156]
  tnfa (109072673): tumor necrosis factor superfamily, member 2 [K03156]
  109112702: tumor necrosis factor superfamily, member 2 [K03156]
  109051919: tumor necrosis factor receptor superfamily member 5-like isoform X1 [K03160]
  109101015: tumor necrosis factor receptor superfamily member 5-like [K03160]
  109051440: TNF receptor-associated factor 3 [K03174]
  traf3 (109071136): TNF receptor-associated factor 3 [K03174]
  109065463: LOW QUALITY PROTEIN: TNF receptor-associated factor 6-like [K03175; EC 2.3.2.27]
  traf6 (109093401): TNF receptor-associated factor 6 isoform X1 [K03175; EC 2.3.2.27]
  109092233: dual specificity mitogen-activated protein kinase kinase 1 [K04368; EC 2.7.12.2]
  map2k1 (109092234): dual specificity mitogen-activated protein kinase kinase 1 [K04368; EC 2.7.12.2]
  map2k2a (109046734): dual specificity mitogen-activated protein kinase kinase 2 [K04369; EC 2.7.12.2]
  109046735: dual specificity mitogen-activated protein kinase kinase 2-like [K04369; EC 2.7.12.2]
  109056402: dual specificity mitogen-activated protein kinase kinase 2-like isoform X1 [K04369; EC 2.7.12.2]
  109100030: dual specificity mitogen-activated protein kinase kinase 2-like [K04369; EC 2.7.12.2]
  109057220: mitogen-activated protein kinase 1-like isoform X1 [K04371; EC 2.7.11.24]
  109057388: mitogen-activated protein kinase 3-like [K04371; EC 2.7.11.24]
  109079273: mitogen-activated protein kinase 1-like [K04371; EC 2.7.11.24]
  mapk1 (109082573): mitogen-activated protein kinase 1 [K04371; EC 2.7.11.24]
  109084529: mitogen-activated protein kinase 1-like [K04371; EC 2.7.11.24]
  109062345: proto-oncogene c-Fos-like [K04379]
  109074451: proto-oncogene c-Fos-like [K04379]
  109080931: proto-oncogene c-Fos [K04379]
  109080936: proto-oncogene c-Fos-like [K04379]
  109103799: proto-oncogene c-Fos-like [K04379]
  109103802: proto-oncogene c-Fos-like isoform X1 [K04379]
  109053980: ras-related C3 botulinum toxin substrate 1-like isoform X1 [K04392]
  109060494: ras-related C3 botulinum toxin substrate 1-like [K04392]
  109078082: ras-related C3 botulinum toxin substrate 1 [K04392]
  109091836: ras-related C3 botulinum toxin substrate 1-like [K04392]
  109105108: ras-related C3 botulinum toxin substrate 1-like [K04392]
  109052822: caspase-8-like [K04398; EC 3.4.22.61]
  109053966: LOW QUALITY PROTEIN: caspase-8-like [K04398; EC 3.4.22.61]
  109053967: caspase-8-like isoform X1 [K04398; EC 3.4.22.61]
  109053969: caspase-8-like [K04398; EC 3.4.22.61]
  109064153: caspase-8-like isoform X1 [K04398; EC 3.4.22.61]
  casp22 (109083181): caspase-8-like isoform X1 [K04398; EC 3.4.22.61]
  109090355: caspase-8-like [K04398; EC 3.4.22.61]
  109070198: TAK1-binding protein 1 [K04403]
  tab1 (109083633): TAK1-binding protein 1 [K04403]
  tab2 (109070678): TGF-beta-activated kinase 1 and MAP3K7-binding protein 2 isoform X3 [K04404]
  109113241: TAK1-binding protein 2 [K04404]
  109096626: LOW QUALITY PROTEIN: mitogen-activated protein kinase kinase kinase 8-like [K04415; EC 2.7.11.25]
  map3k8 (109099537): mitogen-activated protein kinase kinase kinase 8 [K04415; EC 2.7.11.25]
  map3k7 (109064262): mitogen-activated protein kinase kinase kinase 7 isoform X1 [K04427; EC 2.7.11.25]
  109112983: mitogen-activated protein kinase kinase kinase 7-like isoform X1 [K04427; EC 2.7.11.25]
  map2k4b (109060014): LOW QUALITY PROTEIN: dual specificity mitogen-activated protein kinase kinase 4b [K04430; EC 2.7.12.2]
  109069591: dual specificity mitogen-activated protein kinase kinase 4-like [K04430; EC 2.7.12.2]
  109075127: dual specificity mitogen-activated protein kinase kinase 4-like [K04430; EC 2.7.12.2]
  map2k4a (109113379): dual specificity mitogen-activated protein kinase kinase 4a isoform X1 [K04430; EC 2.7.12.2]
  109066208: dual specificity mitogen-activated protein kinase kinase 7-like isoform X1 [K04431; EC 2.7.12.2]
  109066210: dual specificity mitogen-activated protein kinase kinase 7-like [K04431; EC 2.7.12.2]
  109046626: LOW QUALITY PROTEIN: dual specificity mitogen-activated protein kinase kinase 6-like [K04433; EC 2.7.12.2]
  map2k6 (109046639): dual specificity mitogen-activated protein kinase kinase 6 isoform X1 [K04433; EC 2.7.12.2]
  109103603: dual specificity mitogen-activated protein kinase kinase 6 [K04433; EC 2.7.12.2]
  109078258: mitogen-activated protein kinase 9-like isoform X1 [K04440; EC 2.7.11.24]
  mapk10 (109079543): mitogen-activated protein kinase 10 isoform X1 [K04440; EC 2.7.11.24]
  109084935: mitogen-activated protein kinase 8A isoform X1 [K04440; EC 2.7.11.24]
  mapk8a (109094263): mitogen-activated protein kinase 8B isoform X1 [K04440; EC 2.7.11.24]
  109096556: mitogen-activated protein kinase 8-like isoform X1 [K04440; EC 2.7.11.24]
  109099355: mitogen-activated protein kinase 8 isoform X1 [K04440; EC 2.7.11.24]
  109101277: mitogen-activated protein kinase 10-like [K04440; EC 2.7.11.24]
  mapk9 (109110870): mitogen-activated protein kinase 9 isoform X1 [K04440; EC 2.7.11.24]
  109059303: mitogen-activated protein kinase 14A-like [K04441; EC 2.7.11.24]
  109065580: mitogen-activated protein kinase 12-like [K04441; EC 2.7.11.24]
  109065588: mitogen-activated protein kinase 11-like isoform X1 [K04441; EC 2.7.11.24]
  109066900: mitogen-activated protein kinase 14B isoform X1 [K04441; EC 2.7.11.24]
  109067201: LOW QUALITY PROTEIN: mitogen-activated protein kinase 14A-like [K04441; EC 2.7.11.24]
  109079207: mitogen-activated protein kinase 12-like isoform X1 [K04441; EC 2.7.11.24]
  109079208: mitogen-activated protein kinase 11-like isoform X1 [K04441; EC 2.7.11.24]
  109080616: LOW QUALITY PROTEIN: mitogen-activated protein kinase 13-like [K04441; EC 2.7.11.24]
  109084657: mitogen-activated protein kinase 13-like [K04441; EC 2.7.11.24]
  109091771: mitogen-activated protein kinase 14A-like [K04441; EC 2.7.11.24]
  mapk14a (109092454): LOW QUALITY PROTEIN: mitogen-activated protein kinase 14A [K04441; EC 2.7.11.24]
  109098337: mitogen-activated protein kinase 14B-like [K04441; EC 2.7.11.24]
  109105694: LOW QUALITY PROTEIN: mitogen-activated protein kinase 13-like [K04441; EC 2.7.11.24]
  109109058: mitogen-activated protein kinase 12-like [K04441; EC 2.7.11.24]
  mapk12a (109109065): mitogen-activated protein kinase 12 [K04441; EC 2.7.11.24]
  june (109048201): transcription factor AP-1 [K04448]
  109096570: transcription factor AP-1 [K04448]
  jun (109113360): transcription factor AP-1 [K04448]
  109113363: transcription factor AP-1 [K04448]
  109058889: RAC-alpha serine/threonine-protein kinase-like [K04456; EC 2.7.11.1]
  109059197: RAC-alpha serine/threonine-protein kinase [K04456; EC 2.7.11.1]
  109064384: RAC-gamma serine/threonine-protein kinase-like [K04456; EC 2.7.11.1]
  109066531: RAC-gamma serine/threonine-protein kinase-like [K04456; EC 2.7.11.1]
  109073518: RAC-beta serine/threonine-protein kinase-like [K04456; EC 2.7.11.1]
  akt2 (109085548): RAC-beta serine/threonine-protein kinase [K04456; EC 2.7.11.1]
  109087888: LOW QUALITY PROTEIN: RAC-beta serine/threonine-protein kinase-like [K04456; EC 2.7.11.1]
  akt3a (109099970): RAC-gamma serine/threonine-protein kinase isoform X1 [K04456; EC 2.7.11.1]
  109100905: RAC-gamma serine/threonine-protein kinase-like [K04456; EC 2.7.11.1]
  akt2l (109104191): v-akt murine thymoma viral oncogene homolog 2, like [K04456; EC 2.7.11.1]
  109106773: RAC-alpha serine/threonine-protein kinase-like [K04456; EC 2.7.11.1]
  109107413: RAC-alpha serine/threonine-protein kinase-like [K04456; EC 2.7.11.1]
  109092137: inhibitor of nuclear factor kappa-B kinase subunit alpha [K04467; EC 2.7.11.10]
  chuk (109100658): inhibitor of nuclear factor kappa-B kinase subunit alpha [K04467; EC 2.7.11.10]
  il1b (109062992): interleukin-1 beta [K04519]
  109062994: interleukin 1 beta [K04519]
  109045435: myeloid differentiation primary response protein MyD88 [K04729]
  109049860: myeloid differentiation primary response protein MyD88 [K04729]
  109070023: LOW QUALITY PROTEIN: interleukin-1 receptor-associated kinase 1-like [K04730; EC 2.7.11.1]
  109102567: LOW QUALITY PROTEIN: interleukin-1 receptor-associated kinase 1-like [K04730; EC 2.7.11.1]
  irak4 (122142425): interleukin-1 receptor-associated kinase 4 isoform X1 [K04733; EC 2.7.11.1]
  nfkbiaa (109052560): NF-kappa-B inhibitor alpha-like [K04734]
  109063614: LOW QUALITY PROTEIN: NF-kappa-B inhibitor alpha-like [K04734]
  109063673: NF-kappa-B inhibitor alpha-like [K04734]
  109074726: NF-kappa-B inhibitor alpha-like [K04734]
  109078727: NF-kappa-B inhibitor alpha-like [K04734]
  109092435: NF-kappa-B inhibitor alpha-like [K04734]
  109082969: transcription factor p65 [K04735]
  109093910: transcription factor p65 [K04735]
  crfb2 (109105674): interferon receptor 2 [K05131]
  tlr1 (109102598): toll-like receptor 6 [K05398]
  bpifcl (109068200): lipopolysaccharide-binding protein [K05399]
  tlr3 (109072295): toll-like receptor 3 [K05401]
  109073253: LOW QUALITY PROTEIN: toll-like receptor 3 [K05401]
  tlr7 (109113714): LOW QUALITY PROTEIN: toll-like receptor 7 [K05404]
  122146173: toll-like receptor 7 [K05404]
  il6 (109055884): interleukin-6-like [K05405]
  122148766: interleukin 6 [K05405]
  109063941: interleukin-12 subunit alpha-like [K05406]
  109074329: serine\/threonine-protein kinase TBK1-like isoform X1 [K05410; EC 2.7.11.10]
  tbk1 (109074335): LOW QUALITY PROTEIN: serine/threonine-protein kinase TBK1 [K05410; EC 2.7.11.10]
  irf3 (109068023): interferon regulatory factor 3-like [K05411]
  109087794: interferon regulatory factor 3-like [K05411]
  109045133: T-lymphocyte activation antigen CD80-like isoform X1 [K05412]
  109046410: interferon alpha-3-like [K05414]
  109059985: interferon a3-like [K05414]
  109073631: interferon a3-like [K05414]
  109105487: LOW QUALITY PROTEIN: interferon a3-like [K05414]
  109105488: interferon alpha-7-like [K05414]
  109082577: C-X-C motif chemokine 9 [K05416]
  109100680: C-X-C motif chemokine 9 [K05416]
  cxcl18a.1 (109100681): C-X-C motif chemokine 9 [K05416]
  ikbkb (109095150): inhibitor of nuclear factor kappa-B kinase subunit beta isoform X1 [K07209; EC 2.7.11.10]
  ikbkb (122133965): LOW QUALITY PROTEIN: inhibitor of nuclear factor kappa-B kinase subunit beta [K07209; EC 2.7.11.10]
  109088214: NF-kappa-B essential modulator-like isoform X1 [K07210]
  109088584: NF-kappa-B essential modulator-like isoform X2 [K07210]
  109083867: inhibitor of nuclear factor kappa-B kinase subunit epsilon-like [K07211; EC 2.7.11.10]
  109087965: LOW QUALITY PROTEIN: inhibitor of nuclear factor kappa-B kinase subunit epsilon-like [K07211; EC 2.7.11.10]
  irf5 (109051373): interferon regulatory factor 5 [K09446]
  109067118: interferon regulatory factor 5 [K09446]
  109070803: interferon regulatory factor 7 isoform X1 [K09447]
  109078242: interleukin-8-like [K10030]
  109056391: toll-like receptor 2 [K10159]
  tlr18 (109056393): toll-like receptor 18 [K10159]
  109060541: toll-like receptor 2 type-2 [K10159]
  109073772: toll-like receptor 2 type-2 [K10159]
  109074587: toll-like receptor 2 type-2 [K10159]
  109066035: toll-like receptor 4 [K10160]
  109066036: LOW QUALITY PROTEIN: toll-like receptor 4 [K10160]
  109066037: toll-like receptor 4 isoform X1 [K10160]
  109100795: toll-like receptor 4 isoform X1 [K10160]
  109100796: toll-like receptor 4 [K10160]
  tlr9 (109071016): toll-like receptor 9 [K10161]
  tlr5a (109044888): toll-like receptor 5 [K10168]
  109113505: toll-like receptor 5 [K10168]
  109066600: toll-like receptor 1 [K10169]
  109066604: toll-like receptor 1 isoform X1 [K10169]
  109045012: toll-like receptor 8 [K10170]
  109045015: LOW QUALITY PROTEIN: toll-like receptor 8 [K10170]
  109089271: toll-like receptor 8 [K10170]
  tlr8b (109097896): toll-like receptor 8 [K10170]
  109046575: LOW QUALITY PROTEIN: tyrosine-protein kinase JAK1-like [K11217; EC 2.7.10.2]
  109072445: tyrosine-protein kinase JAK1-like [K11217; EC 2.7.10.2]
  109103981: LOW QUALITY PROTEIN: tyrosine-protein kinase JAK1-like [K11217; EC 2.7.10.2]
  109107006: tyrosine-protein kinase JAK1-like [K11217; EC 2.7.10.2]
  109048713: non-receptor tyrosine-protein kinase TYK2-like [K11219; EC 2.7.10.2]
  tyk2 (109059360): LOW QUALITY PROTEIN: non-receptor tyrosine-protein kinase TYK2-like [K11219; EC 2.7.10.2]
  109080954: signal transducer and activator of transcription 1-alpha/beta-like [K11221]
  stat2 (109081275): signal transducer and activator of transcription 2 [K11221]
  cxcl11.1 (109063003): C-X-C motif chemokine 11-1-like isoform X1 [K12672]
  109082195: C-C motif chemokine 4 [K12964]
